Hexose metabolism in Tatumella ptyseos ATCC 33301

Class: Carbohydrate metabolism. Proteins placed by automatic annotation (unreviewed entries).

Member: aldose 1-epimerase (EC 5.1.3.3). Genes: galM (GTPT_2822, A0A085JC94)
  alpha-D-glucose = beta-D-glucose [RHEA:10264]
